Organism: Eragrostis curvula
Source: MapMan bin assignment (PLAZA 5.0)

Genes assigned to this bin (1):
- EJB05_23235

MapMan bin: Cellular respiration > oxidative phosphorylation > NADH dehydrogenase complex > non-core modules > beta subcomplex > component NDUFB10
Identifier: 2.4.1.4.2.8
Parent bin: Cellular respiration > oxidative phosphorylation > NADH dehydrogenase complex > non-core modules > beta subcomplex
